Phospholipid biosynthesis I

Organism: Selaginella moellendorffii
Source: Plant Reactome R-SMO-1119402; GO: phospholipid biosynthetic process (GO:0008654)

Inferred computationally, by protein orthology, from the curated rice pathway; names of forms and residue numbers follow that pathway's proteins.

Part of: Fatty acid and lipid metabolism

Steps, following the curated links (steps without a link are placed after those that make their inputs):

Step 1: G3P from DHAP
Equation: DHAP + H+ + NAD(P)H → G3P + NAD(P)+
Compartment: cytosol
Where:
  DHAP = glycerone phosphate(2-)
  G3P = sn-glycerol 3-phosphate(2-)

Step 2: Synthesis of 1-acyl-sn-glycerol-3-phosphate
Equation: G3P + acyl-CoA → 1-acyl LPA + CoA-SH
Compartment: cytosol
Enzyme or catalyst: Homologues of Glycerol-3-phosphate-O-acyltransferase [endoplasmic reticulum membrane], glycerol-3-phosphate O-acyltransferase activity (EC 2.3.1.15)
Where:
  1-acyl LPA = 1-acyl-sn-glycerol 3-phosphate
  CoA-SH = coenzyme A(4-)
  Homologues of Glycerol-3-phosphate-O-acyltransferase = any of LOC9659827, LOC9639643

Step 3: Synthesis of phosphatidic acid
Equation: 1-acyl LPA + acyl-CoA → PA + CoA-SH
Compartment: cytosol
Enzyme or catalyst: Homologues of 1-acylglycerol-3-phosphate acyltransferase [endoplasmic reticulum membrane], 1-acylglycerol-3-phosphate O-acyltransferase activity (EC 2.3.1.51)
Where:
  PA = phosphatidate(2-)
  Homologues of 1-acylglycerol-3-phosphate acyltransferase = any of LOC9659503, LOC9641525
Followed by: step 4

Step 4: CDP-DAG synthesis
Equation: CTP [cytosol] + PA [cytosol] → CDP-DAG [endoplasmic reticulum membrane] + PPi [cytosol]
Enzyme or catalyst: Phosphatidate cytidylyltransferase [endoplasmic reticulum membrane], phosphatidate cytidylyltransferase activity (EC 2.7.7.41)
Where:
  CDP-DAG = CDP-diacylglycerol(2-)
  Phosphatidate cytidylyltransferase = any of LOC9647858, Homologues of phosphatidate cytidylyltransferase
  Homologues of phosphatidate cytidylyltransferase = any of LOC9652037, LOC9640203
Followed by: step 5
Leads on, in another pathway, to: CDP-diacylglycerol+glycerol-3-phosphate-->phosphatidylglycerol phosphate+CMP (in Cardiolipin biosynthesis)

Step 5: Synthesis of phosphatidylserine
Equation: L-Ser [cytosol] + CDP-DAG [endoplasmic reticulum membrane] → CMP [cytosol] + PS [endoplasmic reticulum membrane]
Enzyme or catalyst: Homologues of CDP-DAG-serine O-phosphatidyltransferase [endoplasmic reticulum membrane], CDP-diacylglycerol-serine O-phosphatidyltransferase activity (EC 2.7.8.8)
Where:
  L-Ser = L-serine zwitterion
  CMP = cytidine 5'-monophosphate(2-)
  PS = 3-sn-phosphatidyl-L-serine
  Homologues of CDP-DAG-serine O-phosphatidyltransferase = any of LOC9649262, LOC9645555

Step 6: Decarboxylation of phosphatidylserine
Equation: PS [mitochondrial inner membrane] → PE [mitochondrial inner membrane] + CO2 [mitochondrial matrix]
Enzyme or catalyst: Phosphatidylserine decarboxylase [mitochondrial inner membrane], phosphatidylserine decarboxylase activity (EC 4.1.1.65)
Where:
  PE = phosphatidylethanolamine zwitterion
  Phosphatidylserine decarboxylase = any of Homologues of Phosphatidylserine decarboxylase
  Homologues of Phosphatidylserine decarboxylase = any of LOC9634622, LOC9654166

Step 7: Synthesis of 1-acyl-sn-glycerol-3-phosphate
Equation: acyl-CoA [chloroplast stroma] + G3P [chloroplast stroma] → 1-acyl-sn-glycerol-3-phosphate [chloroplast envelope] + CoA-SH [chloroplast stroma]
Enzyme or catalyst: Homologues of Glycerol-3-phosphate-O-acyltransferase [chloroplast stroma], glycerol-3-phosphate O-acyltransferase activity (EC 2.3.1.15)

Step 8: Synthesis of phosphatidic acid
Equation: 1-acyl-sn-glycerol-3-phosphate [chloroplast envelope] + acyl-CoA [chloroplast stroma] → PA [chloroplast envelope] + CoA-SH [chloroplast stroma]
Enzyme or catalyst: Homologues of 1-acylglycerol-3-phosphate acyltransferase [chloroplast envelope], 1-acylglycerol-3-phosphate O-acyltransferase activity (EC 2.3.1.51)

Step 9: DHAP from G3P
Equation: G3P + NAD(P)+ → DHAP + H+ + NAD(P)H
Compartment: cytosol
Enzyme or catalyst: Homologues of Glycerol-3-phosphate dehydrogenase, glycerol-3-phosphate dehydrogenase [NAD(P)+] activity (EC 1.1.1.94)
Where:
  Homologues of Glycerol-3-phosphate dehydrogenase = any of LOC9632876, LOC9634429

Genes (19): LOC9632876, LOC9632896, LOC9633389, LOC9633755, LOC9634429, LOC9634450, LOC9634622, LOC9639643, LOC9640203, LOC9641525, LOC9642672, LOC9645555, LOC9647858, LOC9649262, LOC9652037, LOC9654166, LOC9659503, LOC9659827, LOC9660100